Organism: Micromonas commoda
Source: MapMan bin assignment (PLAZA 5.0)

Subunit alpha (1):
MCO13G170

Subunit beta (1):
MCO05G513

MapMan bin: Protein modification > lipidation > Cys-linked prenylation > type-I protein prenyltransferase heterodimer
Identifier: 18.3.2.1
Parent bin: Protein modification > lipidation > Cys-linked prenylation
Child terms with annotated genes: Protein modification > lipidation > Cys-linked prenylation > type-I protein prenyltransferase heterodimer > subunit alpha (1); Protein modification > lipidation > Cys-linked prenylation > type-I protein prenyltransferase heterodimer > subunit beta (1)
